# Selenocompound metabolism - Bacillus subtilis subsp. subtilis 168
KEGG pathway bsu00450
Organism: Bacillus subtilis subsp. subtilis 168 (Prokaryotes > Bacteria > Bacilli > Bacillus)
Class: Metabolism > Metabolism of other amino acids

Reactions:
* L-Selenocysteine => L-Alanine + Hydrogen selenide. L-Selenocysteine + Reduced acceptor <=> Hydrogen selenide + L-Alanine + Acceptor (R03599, EC 4.4.1.16). Catalysed by cysteine desulfurase / selenocysteine lyase: sufS (BSU32690).
* Selenate => Adenylyl selenate. ATP + Selenate <=> Diphosphate + Adenylyl selenate (R04929, EC 2.7.7.4). Catalysed by sulfate adenylyltransferase: sat (BSU10920), sat (BSU15590).
* L-Selenocysteine => L-Selenocystathionine. O-Phosphorylhomoserine + L-Selenocysteine <=> L-Selenocystathionine + Orthophosphate (R04944, EC 2.5.1.48). Catalysed by cystathionine gamma-synthase: yjcI (BSU11870).
* L-Selenocystathionine => Selenohomocysteine. L-Selenocystathionine + H2O <=> Selenohomocysteine + Ammonia + Pyruvate (R04941, EC 4.4.1.13). Catalysed by cysteine-S-conjugate beta-lyase: yjcJ (BSU11880); cysteine-S-conjugate beta-lyase: patB (BSU31440).
* Selenohomocysteine => L-Selenomethionine. Selenohomocysteine + 5-Methyltetrahydropteroyltri-L-glutamate <=> L-Selenomethionine + Tetrahydropteroyltri-L-glutamate (R09365, EC 2.1.1.13, 2.1.1.14). Catalysed by 5-methyltetrahydropteroyltriglutamate--homocysteine methyltransferase: metE (BSU13180); methionine synthase / methylenetetrahydrofolate reductase (NADH): yitJ (BSU11010).
* L-Selenomethionine => Selenomethionyl-tRNA(Met). ATP + L-Selenomethionine + tRNA(Met) <=> AMP + Diphosphate + Selenomethionyl-tRNA(Met) (R04773, EC 6.1.1.10). Catalysed by methionyl-tRNA synthetase: metS (BSU00380).
* L-Selenocysteine => L-Selenocystathionine. O-Succinyl-L-homoserine + L-Selenocysteine <=> L-Selenocystathionine + Succinate (R04946, EC 2.5.1.48). Catalysed by cystathionine gamma-synthase: yjcI.
* Selenite => Hydrogen selenide. Hydrogen selenide + 3 NADP+ + 3 H2O <=> Selenite + 3 NADPH + 5 H+ (R03596, EC 1.8.1.9). Catalysed by thioredoxin reductase (NADPH): trxB (BSU34790).
* Methylselenic acid => Methaneselenol. 2 NADPH + 2 H+ + Methylselenic acid <=> 2 NADP+ + 2 H2O + Methaneselenol (R09372, EC 1.8.1.9). Catalysed by thioredoxin reductase (NADPH): trxB.

Compounds on the reference map, across all species:
Protein; L-Alanine; Hydrogen selenide; Dimethyl selenide; Selenophosphoric acid; L-Selenomethionine; Selenomethionyl-tRNA(Met); Selenite; Adenylyl selenate; L-Selenocysteine; Se-Methyl-L-selenocysteine; Se-Methylselenomethionine; gamma-Glutamyl-Se-methylselenocysteine; Selenate; Selenohomocysteine; L-Selenocystathionine; Methaneselenol; L-Seryl-tRNA(Sec); L-Selenocysteinyl-tRNA(Sec); O-Phosphoseryl-tRNA(Sec); Selenodiglutathione; Glutathioselenol; Trimethylselenonium; 1-Methylseleno-N-acetyl-D-galactosamine; Methylselenic acid; Methylselenopyruvate; Methylselenocysteine Se-oxide

References:
* Hoefig CS et al. Comparison of different selenocompounds with respect to nutritional value vs. toxicity using liver cells in culture. J Nutr Biochem 22:945-55 (2011) doi:10.1016/j.jnutbio.2010.08.006
* McKenzie MJ et al. Accumulation of an organic anticancer selenium compound in a transgenic Solanaceous species shows wider applicability of the selenocysteine methyltransferase transgene from selenium hyperaccumulators. Transgenic Res 18:407-24 (2009) doi:10.1007/s11248-008-9233-0
* Pinto JT et al. Chemopreventive mechanisms of alpha-keto acid metabolites of naturally occurring organoselenium compounds. Amino Acids 41:29-41 (2011) doi:10.1007/s00726-010-0578-3
* Suzuki KT et al. Selenocysteine beta-lyase and methylselenol demethylase in the metabolism of Se-methylated selenocompounds into selenide. Biochim Biophys Acta 1770:1053-61 (2007) doi:10.1016/j.bbagen.2007.03.007
* Gromer S and Gross JH. Methylseleninate is a substrate rather than an inhibitor of mammalian thioredoxin reductase. Implications for the antitumor effects of selenium. J Biol Chem 277:9701-6 (2002) doi:10.1074/jbc.M109234200
